AGORA2 Shuttleworthia satelles DSM 14600: Arginine and proline metabolism
Organism: Shuttleworthia satelles DSM 14600
14 reactions and 13 genes.

1. 5-deoxyadenosine nuclosidase
   5-Deoxyadenosine + H2O → 5-deoxyribose + Adenine  (cytosol)

2. acetylornithine transaminase, EC 2.6.1.11
   N(2)-acetyl-L-ornithine + 2-Oxoglutarate ⇌ 2-acetamido-5-oxopentanoate + L-glutamate  (cytosol)
   Genes: GCWU000342_RS01485
   MetaNetX MNXR30610

3. glutamate 5-kinase, EC 2.7.2.11
   ATP + L-glutamate → ADP + L-Glutamate 5-phosphate  (cytosol)
   Genes: GCWU000342_RS03190
   MetaNetX MNXR32778

4. Glutamate-5-semialdehyde dehydrogenase, reversible, EC 1.2.1.41
   L-Glutamate 5-phosphate + H+ + NADPH ⇌ L-Glutamate 5-semialdehyde + NADP+ + phosphate  (cytosol)
   Genes: GCWU000342_RS09640
   MetaNetX MNXR2454

5. ornithine transacetylase, EC 2.3.1.35
   N(2)-acetyl-L-ornithine + L-glutamate ⇌ N-acetyl-L-glutamate(2-) + Ornithine  (cytosol)
   Genes: GCWU000342_RS01495
   MetaNetX MNXR32051

6. acetylglutamate kinase, EC 2.7.2.8
   N-acetyl-L-glutamate(2-) + ATP → N-acetyl-L-gamma-glutamyl phosphate(3-) + ADP  (cytosol)
   Genes: GCWU000342_RS01490
   MetaNetX MNXR382

7. arginine decarboxylase, EC 4.1.1.19
   L-arginine + H+ → agmatinium(2+) + CO2  (cytosol)
   Genes: GCWU000342_RS06575
   MetaNetX MNXR778

8. Carbamate kinase, EC 2.7.2.2
   ATP + CO2 + Ammonium ⇌ ADP + Carbamoyl phosphate + 2 H+  (cytosol)
   Genes: GCWU000342_RS07130
   MetaNetX MNXR81878

9. L-Erythro-4-Hydroxyglutamate:2-Oxoglutarate Aminotransferase, EC 2.6.1.1
   2-Oxoglutarate + erythro-4-hydroxy-L-glutamate(1-) → 4-hydroxy-2-oxoglutarate(2-) + L-glutamate  (cytosol)
   Genes: GCWU000342_RS08825 or GCWU000342_RS09750
   MetaNetX MNXR33771

10. 2-dehydro-3-deoxy-phosphogluconate aldolase, EC 4.1.2.14
   4-hydroxy-2-oxoglutarate(2-) ⇌ glyoxylate + Pyruvate  (cytosol)
   Genes: GCWU000342_RS07285 and GCWU000342_RS07285
   MetaNetX MNXR1487

11. methylthioadenosine nucleosidase, EC 3.2.2.16
   5-Methylthioadenosine + H2O → 5-Methylthio-D-ribose + Adenine  (cytosol)
   Genes: GCWU000342_RS00440 and GCWU000342_RS00440
   MetaNetX MNXR3638

12. 5-Methylthioribose-1-Phosphate Isomerase, EC 5.3.1.23
   5-Methylthio-5-deoxy-D-ribose 1-phosphate ⇌ 5-Methylthio-5-deoxy-D-ribulose 1-phosphate  (cytosol)
   Genes: GCWU000342_RS05950
   Rhea 19992; KEGG R04420; MetaNetX MNXR101759

13. L-ProlineNADP+ 5-oxidoreductase, EC 1.5.1.2
   NADP+ + L-proline ⇌ 1-Pyrroline-5-carboxylate + 2 H+ + NADPH  (cytosol)
   Genes: GCWU000342_RS03175
   MetaNetX MNXR7299

14. L-ProlineNAD+ 5-Oxidoreductase, EC 1.5.1.2, 1.5.99.8
   NAD+ + L-proline → 1-Pyrroline-5-carboxylate + 2 H+ + NADH  (cytosol)
   Genes: GCWU000342_RS03175
   Rhea 14108; KEGG R01248; MetaNetX MNXR102303

Genes: GCWU000342_RS01490, GCWU000342_RS01485, GCWU000342_RS06575, GCWU000342_RS07130, GCWU000342_RS07285, GCWU000342_RS08825, GCWU000342_RS09750, GCWU000342_RS09640, GCWU000342_RS03190, GCWU000342_RS00440, GCWU000342_RS05950, GCWU000342_RS01495, GCWU000342_RS03175